Folate Metabolism in Leuconostoc kimchii IMSNU 11154
Subsystem of EMBL GEMs Leuconostoc kimchii IMSNU 11154, a genome-scale metabolic model of Leuconostoc kimchii IMSNU 11154. It holds 12 reactions and 8 genes.
The model file names no subsystems; reactions are grouped by the subsystem or pathway that their identifiers have in BiGG, VMH, KEGG or MetaCyc, so a group may be only a fragment of its pathway.

1. Formate-tetrahydrofolate ligase, EC 6.3.4.3
   ATP + Formate + 5,6,7,8-Tetrahydrofolate -> 10-Formyltetrahydrofolate + ADP + Phosphate  (cytosol)
   Genes: WP_013102459.1 or WP_013103713.1

2. Methenyltetrahydrofolate cyclohydrolase, EC 3.5.4.9
   H2O + 5,10-Methenyltetrahydrofolate <-> 10-Formyltetrahydrofolate + H+  (cytosol)
   Genes: WP_013102459.1 or WP_013103713.1

3. Glycolaldehyde dehydrogenase, EC 1.2.1.21
   Glycolaldehyde + H2O + NAD+ -> Glycolate + 2 H+ + NADH  (cytosol)

4. 2-amino-4-hydroxy-6-hydroxymethyldihydropteridine diphosphokinase
   ATP + 2 Amino 4 hydroxy 6 hydroxymethyl 7 8 dihydropteridine -> AMP + H+ + 2 Amino 4 hydroxy 6 hydroxymethyl 7 8 dihydropteridine diphosphate  (cytosol)
   Genes: WP_013102353.1

5. Dihydropteroate synthase, EC 2.5.1.15
   4-Aminobenzoate + 2 Amino 4 hydroxy 6 hydroxymethyl 7 8 dihydropteridine diphosphate -> Dihydropteroate + Diphosphate  (cytosol)
   Genes: WP_013102349.1

6. Methylenetetrahydrofolate dehydrogenase (NADP), EC 1.5.1.5
   5,10-Methylenetetrahydrofolate + NADP+ <-> 5,10-Methenyltetrahydrofolate + NADPH  (cytosol)
   Genes: WP_013103713.1

7. Tetrahydrofolate aminomethyltransferase, EC 2.1.2.10
   H2O + 5,10-Methenyltetrahydrofolate -> 5-Formyltetrahydrofolate + H+  (cytosol)
   Genes: WP_013104107.1

8. Aminomethyltransferase, EC 2.1.2.10
   5-Formyltetrahydrofolate + H+ -> H2O + 5,10-Methenyltetrahydrofolate  (cytosol)
   Genes: WP_010277786.1

9. 5 formethyltetrahydrofolate cyclo ligase, EC 6.3.3.2
   5-Formyltetrahydrofolate + ATP -> ADP + 5,10-Methenyltetrahydrofolate + Phosphate  (cytosol)
   Genes: WP_013104108.1

10. 5,10-methylenetetrahydrofolate reductase (NADH), EC 1.5.1.20
   2 H+ + 5,10-Methylenetetrahydrofolate + NADH -> 5-Methyltetrahydrofolate + NAD+  (cytosol)
   Genes: WP_013102589.1

11. 5,10-methylenetetrahydrofolate reductase (NADH), EC 1.5.1.20
   H+ + 5,10-Methylenetetrahydrofolate + NADH -> 5-Methyltetrahydrofolate + NAD+  (cytosol)
   Genes: WP_013102589.1

12. 5 10 methylenetetrahydrofolatereductase  NADPH, EC 1.5.1.20
   2 H+ + 5,10-Methylenetetrahydrofolate + NADPH -> 5-Methyltetrahydrofolate + NADP+  (cytosol)
   Genes: WP_013102589.1

Genes: WP_013102349.1, WP_010277786.1, WP_013104108.1, WP_013102459.1, WP_013103713.1, WP_013102353.1, WP_013102589.1, WP_013104107.1